Nitrogen metabolism in Acidiphilium multivorum AIU301
Subsystem of EMBL GEMs Acidiphilium multivorum AIU301, a genome-scale metabolic model of Acidiphilium multivorum AIU301. It holds 11 reactions and 7 genes.
The model file names no subsystems; reactions are grouped by the subsystem or pathway that their identifiers have in BiGG, VMH, KEGG or MetaCyc, so a group may be only a fragment of its pathway.

- Allantoin + H2O -> Allantoate + H+ in the cytosol. Allantoinase (EC 3.5.2.5), encoded by WP_013639578.1.
- 2-Oxoglutarate + L-Glutamine + 2 H+ + 2 Reduced ferredoxin -> 2 L-Glutamate + 2 Oxidized ferredoxin in the cytosol. L-glutamate ferredoxin oxidoreductase (EC 1.4.7.1), encoded by WP_041665275.1.
- CO2 + 5,10-Methylenetetrahydrofolate + Nicotinamide adenine dinucleotide - reduced + Ammonium -> Glycine + Nicotinamide adenine dinucleotide + 5,6,7,8-Tetrahydrofolate in the cytosol. GLYCL 2 (EC 2.1.2.10), encoded by WP_013639161.1.
- CO2 + H2O <-> Carbonic acid in the cytosol. Carboxylic acid dissociation, encoded by WP_007423931.1.
- H+ + Nitrous oxide + Nicotinamide adenine dinucleotide - reduced -> H2O + Nicotinamide adenine dinucleotide + Nitrogen in the cytosol. Nitrous oxide reductase (nadh) (EC 1.7.99.6), encoded by WP_041664838.1.
- Menaquinol 8 [cytosol] + Nitrate [periplasm] -> Menaquinone 8 [cytosol] + H2O [periplasm] + Nitrite [periplasm]. Nitrate reductase (Menaquinol-8) (periplasm) (EC 1.7.99.4), no gene assigned.
- Nicotinamide adenine dinucleotide - reduced + 2 Nitric oxide + 2 O2 -> H+ + Nicotinamide adenine dinucleotide + 2 Nitrate in the cytosol. Nitric oxide dioxygenase (EC 1.14.12.17), encoded by WP_013639857.1.
- 2 H+ + Nitrate + 2 Reduced ferredoxin -> H2O + Nitrite + 2 Oxidized ferredoxin in the cytosol. Ferredoxin-nitrate reductase (EC 1.7.7.2), encoded by WP_013634999.1.
- 4 H+ [cytosol] + Nitrate [cytosol] + 2 Ferrocytochrome C [cytosol] -> H2O [cytosol] + Nitrite [cytosol] + 2 H+ [periplasm] + 2 Ferricytochrome c [cytosol]. Nitrate reductase (Cytochrome c) periplasmic, no gene assigned.
- Nicotinamide adenine dinucleotide phosphate - reduced + 2 Nitric oxide + 2 O2 -> H+ + Nicotinamide adenine dinucleotide phosphate + 2 Nitrate in the cytosol. Nitric oxide dioxygenase (EC 1.14.12.17), encoded by WP_013639857.1.
- 2 H+ + H2O + (-)-Ureidoglycolate -> CO2 + Glyoxylate + 2 Ammonium in the cytosol. Ureidoglycolate hydrolase (EC 3.5.3.19), no gene assigned.

Genes: WP_013639578.1, WP_041665275.1, WP_013639161.1, WP_007423931.1, WP_041664838.1, WP_013634999.1, WP_013639857.1